UMP biosynthesis via salvage pathway in Williamsia limnetica

Class: Pyrimidine metabolism. Proteins placed by automatic annotation (unreviewed entries).

Sub-pathway: UMP from uracil
Step 1 of 1: uracil phosphoribosyltransferase (EC 2.4.2.9). Genes: DFR67_112141 (A0A318RKS4)
  UMP + diphosphate = 5-phospho-alpha-D-ribose 1-diphosphate + uracil [RHEA:13017]
